Carbohydrate-active enzymes of one genome, by CAZy family (locus or protein name [GenBank protein]).
Glycoside Hydrolases (GH) in 17 proteins; GlycosylTransferases (GT) in 22 proteins; Polysaccharide Lyases (PL) in 1 proteins; Carbohydrate Esterases (CE) in 4 proteins; Carbohydrate-Binding Modules (CBM) in 4 proteins

GH3
  NGM19_13530 (NagZ) [USR72976.1]
GH19
  NGM19_05820 [USR74454.1]
GH23
  NGM19_01060 [USR74833.1]
  NGM19_01065 [USR73606.1]
  NGM19_04355 [USR74194.1]
  NGM19_02710 [USR73905.1]
  NGM19_04340 [USR74191.1]
GH23+CBM50+CBM50+CBM50+CBM50+CBM50+CBM50+CBM50+CBM50
  NGM19_05275 [USR74357.1]
GH24
  NGM19_06635 [USR74868.1]
  NGM19_10630 [USR72469.1]
  NGM19_11050 [USR72547.1]
GH25
  NGM19_01145 [USR73621.1]
GH103
  NGM19_09140 (MltB) [USR72199.1]
  NGM19_15905 [USR73397.1]
GHnc
  NGM19_10325 (MltG) [USR72414.1]
  NGM19_09145 [USR72200.1]
GT2
  NGM19_04430 (PgaC) [USR74207.1]
  NGM19_00340 [USR73480.1]
  NGM19_00360 [USR73484.1]
GT4
  NGM19_03020 [USR73957.1]
  NGM19_00295 [USR73472.1]
  NGM19_00350 [USR73482.1]
  NGM19_00280 [USR73469.1]
  NGM19_02865 [USR73928.1]
  NGM19_00355 [USR73483.1]
GT19
  NGM19_08225 (LpxB) [USR74882.1]
GT25
  NGM19_03000 [USR73954.1]
GT28
  NGM19_15260 (MurG) [USR73279.1]
GT30
  NGM19_15135 [USR73255.1]
GT32
  NGM19_03015 [USR73956.1]
GT51
  NGM19_14545 (PonA) [USR73155.1]
  NGM19_07035 (MrcB) [USR74671.1]
  NGM19_04775 (MtgA) [USR74265.1]
GT119
  NGM19_09965 (RodA) [USR72350.1]
  NGM19_09135 (RodA) [USR72198.1]
  NGM19_01595 (FtsW) [USR73704.1]
GT134
  NGM19_00345 [USR73481.1]
GTnc
  NGM19_03005 [USR73955.1]
PLnc
  NGM19_00290 [USR73471.1]
CE4
  NGM19_09430 (PuuE) [USR72255.1]
  NGM19_04165 (PgaB) [USR74160.1]
CE4+GH153
  NGM19_04425 (PgaB) [USR74854.1]
CE11
  NGM19_15230 (LpxC) [USR73273.1]
CBM50
  NGM19_11820 (LysM) [USR72677.1]
  NGM19_00965 [USR73594.1]
  NGM19_09730 [USR72308.1]

The entry described above is Acinetobacter junii AJ6079.